FoF1-type ATP synthase in Clostridium innocuum ATCC 14501

Genome GCF_012317185.1 (Erysipelotrichia); 9 of 12 orthologous groups present.

- AtpA, FoF1-type ATP synthase, alpha subunit (COG0056; EC 7.1.2.2): G4D54_RS01340 (WP_002606931.1, 506 aa)
- AtpD, FoF1-type ATP synthase, beta subunit (COG0055; EC 7.1.2.2): G4D54_RS01350 (WP_002606933.1, 466 aa)
- AtpG, FoF1-type ATP synthase, gamma subunit (COG0224; EC 7.1.2.2): G4D54_RS01345 (WP_002606932.1, 279 aa)
- AtpH, FoF1-type ATP synthase, delta subunit (COG0712; EC 7.1.2.2): G4D54_RS01335 (WP_002606930.1, 183 aa)
- AtpC, FoF1-type ATP synthase, epsilon subunit (COG0355; EC 7.1.2.2): G4D54_RS01355 (WP_002606934.1, 130 aa)
- AtpB, FoF1-type ATP synthase, membrane subunit a (COG0356; EC 7.1.2.2): G4D54_RS01320 (WP_002606927.1, 235 aa)
- AtpF, FoF1-type ATP synthase, membrane subunit b or b' (COG0711; EC 7.1.2.2): G4D54_RS01330 (WP_002606929.1, 172 aa)
- AtpE, FoF1-type ATP synthase, membrane subunit c/Archaeal/vacuolar-type H+-ATPase, subunit K (COG0636; EC 7.1.2.2): G4D54_RS01325 (WP_002606928.1, 81 aa)
- AtpZ, FoF1-type ATP synthase AtpZ/Atp1/AtpQ subunit, putative Ca2+/Mg2+ transporter (COG5336; EC 7.1.2.2): G4D54_RS01310 (WP_002606925.1, 63 aa)
Not found in this genome: AtpI (COG3312), Atp1 (COG5756), AtpR (COG5757)
